Arginine and proline metabolism - Caldalkalibacillus thermarum
KEGG pathway cthu00330
Organism: Caldalkalibacillus thermarum (Prokaryotes > Bacteria > Bacilli > Caldalkalibacillus)
The steps and any description are KEGG's general ones. This genome's genes are matched to them by orthology.
Only part of this genome's gene assignments is listed here.
Class: Metabolism > Amino acid metabolism

Polyamine biosynthesis, arginine => agmatine => putrescine => spermidine (module M00133, complete in this genome)
1) L-Arginine => Agmatine. L-Arginine <=> Agmatine + CO2 (R00566, EC 4.1.1.19). Catalysed by arginine decarboxylase: HUR95_12880.
2) Agmatine => Putrescine. Agmatine + H2O <=> Putrescine + Urea (R01157, EC 3.5.3.11). Catalysed by agmatinase: speB (HUR95_01990).
3) New starting compound: S-Adenosyl-L-methionine => S-Adenosylmethioninamine. S-Adenosyl-L-methionine + H+ <=> S-Adenosylmethioninamine + CO2 (R00178, EC 4.1.1.50). Catalysed by S-adenosylmethionine decarboxylase: speD (HUR95_14010).
4) S-Adenosylmethioninamine + Putrescine => Spermidine. S-Adenosylmethioninamine + Putrescine <=> 5'-Methylthioadenosine + Spermidine (R01920, EC 2.5.1.16). Catalysed by spermidine synthase: speE (HUR95_01995), speE (HUR95_04250).

Proline metabolism (module M00972, complete in this genome)
1) L-Ornithine <=> L-Glutamate 5-semialdehyde. L-Ornithine + 2-Oxoglutarate <=> L-Glutamate 5-semialdehyde + L-Glutamate (R00667, EC 2.6.1.13). Catalysed by ornithine--oxo-acid transaminase: HUR95_13365.
2) L-Glutamate 5-semialdehyde <=> (S)-1-Pyrroline-5-carboxylate. L-Glutamate 5-semialdehyde <=> (S)-1-Pyrroline-5-carboxylate + H2O (R03314). Non-enzymatic.
3) (S)-1-Pyrroline-5-carboxylate <=> L-Proline. L-Proline + NAD+ <=> (S)-1-Pyrroline-5-carboxylate + NADH + H+ (R01248, EC 1.5.1.2). Catalysed by pyrroline-5-carboxylate reductase: proC (HUR95_10685). Alternatively: L-Proline + NADP+ <=> (S)-1-Pyrroline-5-carboxylate + NADPH + H+ (R01251, EC 1.5.1.2). Catalysed by pyrroline-5-carboxylate reductase: proC.
4) L-Proline => (S)-1-Pyrroline-5-carboxylate. L-Proline + Quinone <=> (S)-1-Pyrroline-5-carboxylate + Hydroquinone (R01253, EC 1.5.5.2). Catalysed by proline dehydrogenase: HUR95_16615.

Proline biosynthesis, glutamate => proline (module M00015, complete in this genome)
1) L-Glutamate => L-Glutamyl 5-phosphate. ATP + L-Glutamate <=> ADP + L-Glutamyl 5-phosphate (R00239, EC 2.7.2.11). Catalysed by glutamate 5-kinase: proB (HUR95_03935).
2) L-Glutamyl 5-phosphate => L-Glutamate 5-semialdehyde. L-Glutamate 5-semialdehyde + Orthophosphate + NADP+ <=> L-Glutamyl 5-phosphate + NADPH + H+ (R03313, EC 1.2.1.41). Catalysed by glutamate-5-semialdehyde dehydrogenase: HUR95_03940.
3) L-Glutamate 5-semialdehyde <=> (S)-1-Pyrroline-5-carboxylate. L-Glutamate 5-semialdehyde <=> (S)-1-Pyrroline-5-carboxylate + H2O (R03314). Non-enzymatic.
4) (S)-1-Pyrroline-5-carboxylate <=> L-Proline. Reaction R01251 (proC), as in step 3 of module M00972.

Further reactions
  N4-Acetylaminobutanal => 4-Acetamidobutanoate. N4-Acetylaminobutanal + NAD+ + H2O <=> 4-Acetamidobutanoate + NADH + H+ (R05050, EC 1.2.1.3). Catalysed by aldehyde dehydrogenase (NAD+): HUR95_01470, HUR95_07910.
  L-Glutamate 5-semialdehyde => L-Glutamate. L-Glutamate 5-semialdehyde + NADP+ + H2O <=> L-Glutamate + NADPH + H+ (R13148, EC 1.2.1.88). Catalysed by 1-pyrroline-5-carboxylate dehydrogenase: pruA (HUR95_16610).
  L-Arginine => L-Ornithine. L-Arginine + H2O <=> L-Ornithine + Urea (R00551, EC 3.5.3.1). Catalysed by arginase: rocF (HUR95_03670).
  N(omega)-Hydroxyarginine => Nitric oxide. 2 N(omega)-Hydroxyarginine + Reduced flavodoxin + 2 Oxygen <=> 2 L-Citrulline + 2 Nitric oxide + Oxidized flavodoxin + 2 H2O (R11713, EC 1.14.14.47). Catalysed by nitric-oxide synthase, bacterial: HUR95_05300.
  4-Guanidinobutanamide => 4-Guanidinobutanoate. 4-Guanidinobutanamide + H2O <=> 4-Guanidinobutanoate + Ammonia (R03180, EC 3.5.1.4). Catalysed by amidase: HUR95_08010.
  L-Arginine => N(omega)-Hydroxyarginine. 2 L-Arginine + 2 Reduced flavodoxin + 2 Oxygen <=> 2 N(omega)-Hydroxyarginine + 2 Oxidized flavodoxin + 2 H2O (R11712, EC 1.14.14.47). Catalysed by nitric-oxide synthase, bacterial: HUR95_05300.
  4-Aminobutyraldehyde => 4-Aminobutanoate. 4-Aminobutyraldehyde + NADP+ + H2O <=> 4-Aminobutanoate + NADPH + H+ (R01986, EC 1.2.1.3). Catalysed by aldehyde dehydrogenase (NAD+): HUR95_01470, HUR95_07910.
  4-Aminobutyraldehyde => 4-Aminobutanoate. 4-Aminobutyraldehyde + NAD+ + H2O <=> 4-Aminobutanoate + NADH + H+ (R02549, EC 1.2.1.3). Catalysed by aldehyde dehydrogenase (NAD+): HUR95_01470, HUR95_07910.
  L-Glutamate 5-semialdehyde => L-Glutamate. L-Glutamate 5-semialdehyde + NAD+ + H2O <=> L-Glutamate + NADH + H+ (R00245, EC 1.2.1.88). Catalysed by 1-pyrroline-5-carboxylate dehydrogenase: pruA.
  (S)-1-Pyrroline-5-carboxylate => L-Glutamate. (S)-1-Pyrroline-5-carboxylate + NAD+ + 2 H2O <=> L-Glutamate + NADH + H+ (R00707, EC 1.2.1.88). Catalysed by 1-pyrroline-5-carboxylate dehydrogenase: pruA.
  L-1-Pyrroline-3-hydroxy-5-carboxylate => Hydroxyproline. Hydroxyproline + NAD+ <=> L-1-Pyrroline-3-hydroxy-5-carboxylate + NADH + H+ (R03291, EC 1.5.1.2). Catalysed by pyrroline-5-carboxylate reductase: proC.
  L-1-Pyrroline-3-hydroxy-5-carboxylate => Hydroxyproline. Hydroxyproline + NADP+ <=> L-1-Pyrroline-3-hydroxy-5-carboxylate + NADPH + H+ (R03293, EC 1.5.1.2). Catalysed by pyrroline-5-carboxylate reductase: proC.
  L-4-Hydroxyglutamate semialdehyde => L-erythro-4-Hydroxyglutamate. L-erythro-4-Hydroxyglutamate + NADH + H+ <=> L-4-Hydroxyglutamate semialdehyde + NAD+ + H2O (R05051, EC 1.2.1.88). Catalysed by 1-pyrroline-5-carboxylate dehydrogenase: pruA.
  L-erythro-4-Hydroxyglutamate => (4R)-4-Hydroxy-2-oxoglutarate. L-erythro-4-Hydroxyglutamate + 2-Oxoglutarate <=> (4R)-4-Hydroxy-2-oxoglutarate + L-Glutamate (R05052, EC 2.6.1.1). Catalysed by aspartate aminotransferase: HUR95_10180.
  L-erythro-4-Hydroxyglutamate => (4R)-4-Hydroxy-2-oxoglutarate. D-Aspartate + (4R)-4-Hydroxy-2-oxoglutarate <=> Oxaloacetate + L-erythro-4-Hydroxyglutamate (R05053, EC 2.6.1.21). Catalysed by D-alanine transaminase: dat (HUR95_09900).
  L-1-Pyrroline-3-hydroxy-5-carboxylate => L-erythro-4-Hydroxyglutamate. L-1-Pyrroline-3-hydroxy-5-carboxylate + NAD+ + 2 H2O <=> L-erythro-4-Hydroxyglutamate + NADH + H+ (R04444, EC 1.2.1.88). Catalysed by 1-pyrroline-5-carboxylate dehydrogenase: pruA.
  L-1-Pyrroline-3-hydroxy-5-carboxylate => L-erythro-4-Hydroxyglutamate. L-1-Pyrroline-3-hydroxy-5-carboxylate + NADP+ + 2 H2O <=> L-erythro-4-Hydroxyglutamate + NADPH + H+ (R04445, EC 1.2.1.88). Catalysed by 1-pyrroline-5-carboxylate dehydrogenase: pruA.
  D-Proline => 5-Aminopentanoate. 5-Aminopentanoate <=> D-Proline (R02825, EC 1.21.4.1). Catalysed by D-proline reductase (dithiol) PrdB: HUR95_07565, HUR95_11100, HUR95_16825.

Modules complete in this genome
  Polyamine biosynthesis, arginine => agmatine => putrescine => spermidine (M00133)
  Proline biosynthesis, glutamate => proline (M00015)
  Proline degradation, proline => glutamate (M00970)
  Proline metabolism (M00972)
